UDP-alpha-D-xylose biosynthesis in Micromonospora chokoriensis

Class: Nucleotide-sugar biosynthesis. Proteins placed by automatic annotation (unreviewed entries).

Other members. Genes: GA0070612_1333 (A0A1C4VDV3)
